Arginine and proline metabolism in Wansuia hejianensis
Subsystem of 2763667.3 (emmamglass/ProbioticsAndWomensHealth), a genome-scale metabolic model of Wansuia hejianensis. It holds 28 reactions and 37 genes.
The model file names no subsystems; reactions are grouped by the subsystem or pathway that their identifiers have in BiGG, VMH, KEGG or MetaCyc, so a group may be only a fragment of its pathway.
Identifiers like vei:Veis_0353 are KEGG genes, often of other species, which seem to stand in for this genome's matching genes.

- 4-Guanidinobutanamide + H2O => 4-Guanidinobutanoate + NH3 in the cytosol. 4-Guanidinobutanamide amidohydrolase (EC 3.5.1.4), encoded by vei:Veis_0353 or lagg:B0E33_10030.
- 2-Oxoglutarate + N-Acetylornithine <=> 2-Acetamido-5-oxopentanoate + L-Glutamate in the cytosol. 2-N-acetyl-L-ornithine:2-oxoglutarate 5-aminotransferase (EC 2.6.1.11), encoded by byl:A4V09_13455.
- N-Acetylornithine + L-Glutamate <=> Ornithine + N-Acetyl-L-glutamate in the cytosol. 2-N-acetyl-L-ornithine:L-glutamate N-acetyltransferase (EC 2.3.1.35), encoded by bpro:PMF13cell1_02454.
- Ornithine + H+ => CO2 + Putrescine in the cytosol. Ornithine Decarboxylase (EC 4.1.1.17), encoded by nsh:GXM_10276.
- Putrescine + Acetyl-CoA => N-Acetylputrescine + CoA + H+ in the cytosol. Acetyl-Coa:Putrescine N-Acetyltransferase (EC 2.3.1.57), encoded by mur:EQY75_07525.
- Ornithine + Carbamoylphosphate => Phosphate + H+ + Citrulline in the cytosol. Carbamoyl-phosphate:L-ornithine carbamoyltransferase (EC 2.1.3.3), encoded by bpro:PMF13cell1_00573 or stq:Spith_0607.
- ATP + N-Acetyl-L-glutamate <=> ADP + n-acetylglutamyl-phosphate in the cytosol. ACETYLGLUTKIN-RXN (EC 2.7.2.8), encoded by byl:A4V09_13460.
- n-acetylglutamyl-phosphate + NADPH + H+ <=> NADP + Phosphate + 2-Acetamido-5-oxopentanoate in the cytosol. N-Acetyl-G-Glutamyl-Phosphate Reductase, Irreversible, Mitochondrial (EC 1.2.1.38), encoded by bpro:PMF13cell1_02453.
- Acetyl-CoA + L-Glutamate => CoA + H+ + N-Acetyl-L-glutamate in the cytosol. Amino-Acid N-Acetyltransferase (EC 2.3.1.1), encoded by bpro:PMF13cell1_02454 or dsy:DSY1415 or rum:CK1_16230 or celz:E5225_12325 or ade:Adeh_1022.
- ATP + L-Glutamate <=> ADP + L-Glutamyl 5-phosphate in the cytosol. ATP-L-glutamate 5-phosphotransferase (EC 2.7.2.11), encoded by bhan:CGC63_07295.
- L-Glutamyl 5-phosphate + NADPH + H+ => L-Glutamate5-semialdehyde + NADP + Phosphate in the cytosol. Glutamate-5-Semialdehyde Dehydrogenase, Glyoxysome (EC 1.2.1.41), encoded by rob:CK5_27770.
- (2S,4R)-2-amino-4-hydroxypentanedioate + 2-Oxoglutarate <=> (2R)-2-hydroxy-4-oxopentanedioate + L-Glutamate in the cytosol. L-erythro-4-Hydroxyglutamate:2-oxoglutarate aminotransferase (EC 2.6.1.1, 2.6.1.23), encoded by amt:Amet_0504 or cle:Clole_3433 or cia:BEN51_06505.
- L-Proline + NADP <=> 1-Pyrroline-5-carboxylate + NADPH + 2 H+ in the cytosol. 1-pyrroline-5-carboxylate reductase (EC 1.5.1.2), encoded by fpla:A4U99_07255 or rob:CK5_32780.
- NAD + L-Proline <=> NADH + 2 H+ + 1-Pyrroline-5-carboxylate in the cytosol. 1-pyrroline-5-carboxylate reductase (EC 1.5.1.2), encoded by fpla:A4U99_07255 or rob:CK5_32780.
- trans-4-Hydroxy-L-proline + NAD <=> 3-Hydroxy-L-1-pyrroline-5-carboxylate + NADH + 2 H+ in the cytosol. HPROa (EC 1.5.1.2), encoded by fpla:A4U99_07255 or rob:CK5_32780.
- NADP + trans-4-Hydroxy-L-proline <=> NADPH + 2 H+ + 3-Hydroxy-L-1-pyrroline-5-carboxylate in the cytosol. L-hydroxyproline dehydrogenase (NADP) (EC 1.5.1.2), encoded by fpla:A4U99_07255 or rob:CK5_32780.
- L-Proline => D-Proline in the cytosol. Proline Racemase (EC 5.1.1.4), encoded by bct:GEM_4714 or elm:ELI_0038 or hdi:HDIA_0807.
- (2S)-2-amino-5-[(3-aminopropyl)amino]pentanoate + H+ => CO2 + Spermidine in the cytosol. carboxyspermidine carboxy-lyase (spermidine-forming) (EC 4.1.1.-, 4.1.1.96), encoded by bpro:PMF13cell1_03257.
- (2S)-2-amino-4-[(3-aminopropyl)amino]butanoate + H+ => Bis(3-aminopropyl)amine + CO2 in the cytosol. carboxynorspermidine carboxy-lyase (norspermidine-forming) (EC 4.1.1.-, 4.1.1.96), encoded by bpro:PMF13cell1_03257.
- Allophanate + H2O + 3 H+ => 2 CO2 + 2 NH3 in the cytosol. Urea-1-carboxylate amidohydrolase (EC 3.5.1.54), encoded by ndp:E2C04_14660.
- Creatinine + H2O <=> Creatine in the cytosol. Creatinine amidohydrolase (EC 3.5.2.10), encoded by bcoh:BC6307_06565 or tpe:Tpen_0822.
- L-Arginine + H+ <=> Agmatine + CO2 in the cytosol. ARGDC (EC 4.1.1.19), encoded by drm:Dred_0058 or rgn:RGna_12390.
- H2O + Agmatine => Urea + Putrescine in the cytosol. Agmatinase (EC 3.5.3.11), encoded by rgn:RGna_12400 or chy:CHY_0471.
- H2O + H+ + Creatinine <=> N-Methylhydantoin + NH3 in the cytosol. Creatinine iminohydrolase (EC 3.5.4.1, 3.5.4.21), encoded by cpor:BED41_09815.
- N-Methylhydantoin + 2 H2O + ATP => N-Carbamoylsarcosine + ADP + Phosphate + 2 H+ in the cytosol. N-Methylimidazolidine-2,4-dione amidohydrolase (ATP-hydrolysing) (EC 3.5.2.14), encoded by drs:DEHRE_07390 or dwd:DSCW_20660.
- N4-Acetylaminobutanal + H2O + NAD <=> 4-Acetamidobutanoate + NADH + 2 H+ in the cytosol. N4-Acetylaminobutanal:NAD+ oxidoreductase (EC 1.2.1.3), encoded by rum:CK1_37570 or cpor:BED41_00575.
- 4-Aminobutanal + H2O + NADP <=> GABA + NADPH + 2 H+ in the cytosol. 4-Aminobutyraldehyde:NAD+ oxidoreductase (EC 1.2.1.3), encoded by rum:CK1_37570 or cpor:BED41_00575.
- H2O + NAD + 4-Aminobutanal <=> NADH + 2 H+ + GABA in the cytosol. 1-pyrroline dehydrogenase (EC 1.2.1.-, 1.2.1.19, 1.2.1.3), encoded by rum:CK1_37570 or cpor:BED41_00575.

Genes: bpro:PMF13cell1_02454, dsy:DSY1415, rum:CK1_16230, celz:E5225_12325, ade:Adeh_1022, mur:EQY75_07525, nsh:GXM_10276, vei:Veis_0353, lagg:B0E33_10030, byl:A4V09_13455, rob:CK5_27770, fpla:A4U99_07255, rob:CK5_32780, bhan:CGC63_07295, bpro:PMF13cell1_02453, byl:A4V09_13460, bct:GEM_4714, elm:ELI_0038, hdi:HDIA_0807, bpro:PMF13cell1_03257, amt:Amet_0504, cle:Clole_3433, cia:BEN51_06505, ndp:E2C04_14660, bcoh:BC6307_06565, tpe:Tpen_0822, drs:DEHRE_07390, dwd:DSCW_20660, drm:Dred_0058, rgn:RGna_12390, bpro:PMF13cell1_00573, stq:Spith_0607, rgn:RGna_12400, chy:CHY_0471, cpor:BED41_09815, rum:CK1_37570, cpor:BED41_00575